Regulon: SapurV1A.0507s0120 targets
Species: Salix purpurea
Database: PlantRegMap
Method: promoter motif matches that lie in conserved elements or pass the FunTFBS conservation filter

Targets with a functional binding site (FunTFBS) (22):
SapurV1A.0047s0430, SapurV1A.0060s0530, SapurV1A.0069s0120, SapurV1A.0084s0550, SapurV1A.0095s0250, SapurV1A.0212s0200, SapurV1A.0231s0380, SapurV1A.0285s0040, SapurV1A.0325s0260, SapurV1A.0397s0240, SapurV1A.0507s0120, SapurV1A.0531s0210, SapurV1A.0581s0020, SapurV1A.0633s0270, SapurV1A.0699s0170, SapurV1A.0731s0060, SapurV1A.0866s0080, SapurV1A.0921s0040, SapurV1A.0960s0100, SapurV1A.1310s0060, SapurV1A.2789s0010, SapurV1A.3205s0010

Targets with a motif in a conserved element (103):
SapurV1A.0001s2220, SapurV1A.0004s0120, SapurV1A.0008s0020, SapurV1A.0013s0470, SapurV1A.0015s0080, SapurV1A.0018s0320, SapurV1A.0029s0610, SapurV1A.0032s0530, SapurV1A.0041s0670, SapurV1A.0043s0850, SapurV1A.0045s0030, SapurV1A.0054s0210, SapurV1A.0055s0030, SapurV1A.0060s0570, SapurV1A.0063s0140, SapurV1A.0065s0270, SapurV1A.0065s0280, SapurV1A.0070s0060, SapurV1A.0080s0060, SapurV1A.0080s0460, SapurV1A.0081s0600, SapurV1A.0089s0300, SapurV1A.0095s0260, SapurV1A.0095s0590, SapurV1A.0096s0440,
SapurV1A.0099s0140, SapurV1A.0111s0370, SapurV1A.0114s0420, SapurV1A.0124s0360, SapurV1A.0124s0370, SapurV1A.0124s0410, SapurV1A.0125s0350, SapurV1A.0134s0400, SapurV1A.0141s0020, SapurV1A.0142s0190, SapurV1A.0146s0090, SapurV1A.0149s0080, SapurV1A.0149s0090, SapurV1A.0162s0120, SapurV1A.0196s0150, SapurV1A.0203s0070, SapurV1A.0210s0110, SapurV1A.0210s0160, SapurV1A.0212s0030, SapurV1A.0214s0010, SapurV1A.0214s0250, SapurV1A.0220s0300, SapurV1A.0240s0140, SapurV1A.0279s0250, SapurV1A.0279s0380,
SapurV1A.0280s0210, SapurV1A.0281s0310, SapurV1A.0294s0080, SapurV1A.0305s0060, SapurV1A.0309s0240, SapurV1A.0316s0030, SapurV1A.0351s0180, SapurV1A.0376s0080, SapurV1A.0392s0260, SapurV1A.0405s0010, SapurV1A.0418s0100, SapurV1A.0418s0110, SapurV1A.0453s0200, SapurV1A.0456s0010, SapurV1A.0458s0130, SapurV1A.0462s0070, SapurV1A.0473s0200, SapurV1A.0477s0240, SapurV1A.0521s0040, SapurV1A.0524s0060, SapurV1A.0543s0030, SapurV1A.0570s0110, SapurV1A.0609s0160, SapurV1A.0621s0170, SapurV1A.0634s0090,
SapurV1A.0680s0060, SapurV1A.0690s0030, SapurV1A.0696s0060, SapurV1A.0747s0070, SapurV1A.0776s0100, SapurV1A.0784s0100, SapurV1A.0802s0190, SapurV1A.0854s0060, SapurV1A.0899s0020, SapurV1A.1029s0060, SapurV1A.1070s0140, SapurV1A.1218s0130, SapurV1A.1262s0010, SapurV1A.1271s0020, SapurV1A.1386s0030, SapurV1A.1400s0020, SapurV1A.1428s0120, SapurV1A.1515s0030, SapurV1A.1651s0070, SapurV1A.1667s0040, SapurV1A.1667s0050, SapurV1A.1739s0060, SapurV1A.1760s0020, SapurV1A.1925s0020, SapurV1A.2455s0020,
SapurV1A.2455s0030, SapurV1A.3084s0010, SapurV1A.3395s0010
